# Peptidoglycan biosynthesis - Allobranchiibius sp. GilTou73
KEGG pathway alx00550
Organism: Allobranchiibius sp. GilTou73 (Prokaryotes > Bacteria > Actinomycetota > Allobranchiibius)
Projected from a reference pathway through KEGG orthologs, so not all of it need apply to this organism.
Class: Metabolism > Glycan biosynthesis and metabolism

Peptidoglycan is a macromolecule made of long aminosugar strands cross-linked by short peptides. It forms the cell wall in bacteria surrounding the cytoplasmic membrane. The glycan strands are typically comprised of repeating N-acetylglucosamine (GlcNAc) and N-acetylmuramic acid (MurNAc) disaccharides. Each MurNAc is linked to a peptide of three to five amino acid residues. Disaccharide subunits are first assembled on the cytoplasmic side of the bacterial membrane on a polyisoprenoid anchor (lipid I and II). Polymerization of disaccharide subunits by transglycosylases and cross-linking of glycan strands by transpeptidases occur on the other side of the membrane. Bacterial cell wall biosynthesis inhibitors form a major class of antibiotics.

## Reactions
- UDP-N-acetyl-alpha-D-glucosamine => UDP-N-acetyl-3-(1-carboxyvinyl)-D-glucosamine. Phosphoenolpyruvate + UDP-N-acetyl-alpha-D-glucosamine <=> UDP-N-acetyl-3-(1-carboxyvinyl)-D-glucosamine + Orthophosphate (R00660, EC 2.5.1.7). Catalysed by UDP-N-acetylglucosamine 1-carboxyvinyltransferase: LVQ62_10865.
- UDP-N-acetyl-3-(1-carboxyvinyl)-D-glucosamine => UDP-N-acetylmuramate. UDP-N-acetylmuramate + NAD+ <=> UDP-N-acetyl-3-(1-carboxyvinyl)-D-glucosamine + NADH + H+ (R03191, EC 1.3.1.98). Catalysed by UDP-N-acetylmuramate dehydrogenase: LVQ62_06955.
- UDP-N-acetylmuramate => UDP-N-acetylmuramoyl-L-alanine. ATP + UDP-N-acetylmuramate + L-Alanine <=> ADP + Orthophosphate + UDP-N-acetylmuramoyl-L-alanine (R03193, EC 6.3.2.8). Catalysed by UDP-N-acetylmuramate--alanine ligase: murC (LVQ62_10170).
- UDP-N-acetylmuramoyl-L-alanine => UDP-N-acetylmuramoyl-L-alanyl-D-glutamate. ATP + UDP-N-acetylmuramoyl-L-alanine + D-Glutamate <=> ADP + Orthophosphate + UDP-N-acetylmuramoyl-L-alanyl-D-glutamate (R02783, EC 6.3.2.9). Catalysed by UDP-N-acetylmuramoylalanine--D-glutamate ligase: murD (LVQ62_10155).
- UDP-N-acetylmuramoyl-L-alanyl-gamma-D-glutamyl-L-lysine + D-Alanyl-D-alanine => UDPMurNAc(oyl-L-Ala-D-gamma-Glu-L-Lys-D-Ala-D-Ala). ATP + UDP-N-acetylmuramoyl-L-alanyl-gamma-D-glutamyl-L-lysine + D-Alanyl-D-alanine <=> ADP + Orthophosphate + UDPMurNAc(oyl-L-Ala-D-gamma-Glu-L-Lys-D-Ala-D-Ala) (R04573, EC 6.3.2.10). Catalysed by UDP-N-acetylmuramoyl-tripeptide--D-alanyl-D-alanine ligase: LVQ62_10145.
- UDPMurNAc(oyl-L-Ala-D-gamma-Glu-L-Lys-D-Ala-D-Ala) + di-trans,poly-cis-Undecaprenyl phosphate => MurAc(oyl-L-Ala-D-gamma-Glu-L-Lys-D-Ala-D-Ala)-diphospho-undecaprenol. UDPMurNAc(oyl-L-Ala-D-gamma-Glu-L-Lys-D-Ala-D-Ala) + di-trans,poly-cis-Undecaprenyl phosphate <=> UMP + MurAc(oyl-L-Ala-D-gamma-Glu-L-Lys-D-Ala-D-Ala)-diphospho-undecaprenol (R05629, EC 2.7.8.13). Catalysed by phospho-N-acetylmuramoyl-pentapeptide-transferase: mraY (LVQ62_10150), mraY (LVQ62_12445).
- MurAc(oyl-L-Ala-D-gamma-Glu-L-Lys-D-Ala-D-Ala)-diphospho-undecaprenol => Undecaprenyl-diphospho-N-acetylmuramoyl-(N-acetylglucosamine)-L-alanyl-gamma-D-glutamyl-L-lysyl-D-alanyl-D-alanine. MurAc(oyl-L-Ala-D-gamma-Glu-L-Lys-D-Ala-D-Ala)-diphospho-undecaprenol + UDP-N-acetyl-alpha-D-glucosamine <=> Undecaprenyl-diphospho-N-acetylmuramoyl-(N-acetylglucosamine)-L-alanyl-gamma-D-glutamyl-L-lysyl-D-alanyl-D-alanine + UDP (R05662, EC 2.4.1.227). Catalysed by UDP-N-acetylglucosamine--N-acetylmuramyl-(pentapeptide) pyrophosphoryl-undecaprenol N-acetylglucosamine transferase: murG (LVQ62_10165).
- Undecaprenyl-diphospho-N-acetylmuramoyl-(N-acetylglucosamine)-L-alanyl-gamma-D-glutamyl-L-lysyl-D-alanyl-D-alanine => Undecaprenyl-diphospho-N-acetylmuramoyl-(N-acetylglucosamine)-L-alanyl-D-isoglutaminyl-L-lysyl-D-alanyl-D-alanine. ATP + Undecaprenyl-diphospho-N-acetylmuramoyl-(N-acetylglucosamine)-L-alanyl-gamma-D-glutamyl-L-lysyl-D-alanyl-D-alanine + Ammonia <=> ADP + Orthophosphate + Undecaprenyl-diphospho-N-acetylmuramoyl-(N-acetylglucosamine)-L-alanyl-D-isoglutaminyl-L-lysyl-D-alanyl-D-alanine (R05030, EC 6.3.5.13). Catalysed by lipid II isoglutaminyl synthase (glutamine-hydrolysing): LVQ62_08655; lipid II isoglutaminyl synthase (glutamine-hydrolysing): LVQ62_08660.
- UDP-N-acetylmuramoyl-L-alanyl-D-glutamate => UDP-N-acetylmuramoyl-L-alanyl-gamma-D-glutamyl-meso-2,6-diaminopimelate. ATP + UDP-N-acetylmuramoyl-L-alanyl-D-glutamate + meso-2,6-Diaminoheptanedioate <=> ADP + Orthophosphate + UDP-N-acetylmuramoyl-L-alanyl-gamma-D-glutamyl-meso-2,6-diaminopimelate (R02788, EC 6.3.2.13). Catalysed by UDP-N-acetylmuramoyl-L-alanyl-D-glutamate--2,6-diaminopimelate ligase: LVQ62_02950.
- UDP-N-acetylmuramoyl-L-alanyl-gamma-D-glutamyl-meso-2,6-diaminopimelate + D-Alanyl-D-alanine => UDP-N-acetylmuramoyl-L-alanyl-D-glutamyl-6-carboxy-L-lysyl-D-alanyl-D-alanine. ATP + UDP-N-acetylmuramoyl-L-alanyl-gamma-D-glutamyl-meso-2,6-diaminopimelate + D-Alanyl-D-alanine <=> ADP + Orthophosphate + UDP-N-acetylmuramoyl-L-alanyl-D-glutamyl-6-carboxy-L-lysyl-D-alanyl-D-alanine (R04617, EC 6.3.2.10). Catalysed by UDP-N-acetylmuramoyl-tripeptide--D-alanyl-D-alanine ligase: LVQ62_10145.
- UDP-N-acetylmuramoyl-L-alanyl-D-glutamyl-6-carboxy-L-lysyl-D-alanyl-D-alanine + di-trans,poly-cis-Undecaprenyl phosphate => Undecaprenyl-diphospho-N-acetylmuramoyl-L-alanyl-D-glutamyl-meso-2,6-diaminopimeloyl-D-alanyl-D-alanine. UDP-N-acetylmuramoyl-L-alanyl-D-glutamyl-6-carboxy-L-lysyl-D-alanyl-D-alanine + di-trans,poly-cis-Undecaprenyl phosphate <=> UMP + Undecaprenyl-diphospho-N-acetylmuramoyl-L-alanyl-D-glutamyl-meso-2,6-diaminopimeloyl-D-alanyl-D-alanine (R05630, EC 2.7.8.13). Catalysed by phospho-N-acetylmuramoyl-pentapeptide-transferase: mraY.
- Undecaprenyl-diphospho-N-acetylmuramoyl-L-alanyl-D-glutamyl-meso-2,6-diaminopimeloyl-D-alanyl-D-alanine => Undecaprenyl-diphospho-N-acetylmuramoyl-(N-acetylglucosamine)-L-alanyl-D-glutamyl-meso-2,6-diaminopimeloyl-D-alanyl-D-alanine. Undecaprenyl-diphospho-N-acetylmuramoyl-L-alanyl-D-glutamyl-meso-2,6-diaminopimeloyl-D-alanyl-D-alanine + UDP-N-acetyl-alpha-D-glucosamine <=> Undecaprenyl-diphospho-N-acetylmuramoyl-(N-acetylglucosamine)-L-alanyl-D-glutamyl-meso-2,6-diaminopimeloyl-D-alanyl-D-alanine + UDP (R05032, EC 2.4.1.227). Catalysed by UDP-N-acetylglucosamine--N-acetylmuramyl-(pentapeptide) pyrophosphoryl-undecaprenol N-acetylglucosamine transferase: murG.
- UDP-N-acetyl-3-(1-carboxyvinyl)-D-glucosamine => UDP-N-acetylmuramate. UDP-N-acetylmuramate + NADP+ <=> UDP-N-acetyl-3-(1-carboxyvinyl)-D-glucosamine + NADPH + H+ (R03192, EC 1.3.1.98). Catalysed by UDP-N-acetylmuramate dehydrogenase: LVQ62_06955.
- D-Alanine <=> D-Alanyl-D-alanine. ATP + 2 D-Alanine <=> ADP + Orthophosphate + D-Alanyl-D-alanine (R01150, EC 6.3.2.4). Catalysed by D-alanine-D-alanine ligase: LVQ62_07160, LVQ62_15815.
- trans,trans-Farnesyl diphosphate => di-trans,poly-cis-Undecaprenyl diphosphate. trans,trans-Farnesyl diphosphate + 8 Isopentenyl diphosphate <=> di-trans,poly-cis-Undecaprenyl diphosphate + 8 Diphosphate (R06447, EC 2.5.1.31). Catalysed by undecaprenyl diphosphate synthase: LVQ62_14660.
- di-trans,poly-cis-Undecaprenyl diphosphate => di-trans,poly-cis-Undecaprenyl phosphate. di-trans,poly-cis-Undecaprenyl diphosphate + H2O <=> di-trans,poly-cis-Undecaprenyl phosphate + Orthophosphate (R05627, EC 3.6.1.27). Catalysed by undecaprenyl-diphosphatase: LVQ62_02595, LVQ62_09430.

## Other genes on the map
- LVQ62_03765: FtsW/RodA/SpoVE family cell cycle protein [K03588; EC 2.4.99.28]
- ftsW (LVQ62_10160): putative lipid II flippase FtsW [K03588; EC 2.4.99.28]
- LVQ62_10140: penicillin-binding protein 2 [K03587; EC 3.4.16.4]
- LVQ62_03770: penicillin-binding protein 2 [K05364]
- dacB (LVQ62_01150): D-alanyl-D-alanine carboxypeptidase/D-alanyl-D-alanine-endopeptidase [K07259; EC 3.4.16.4, 3.4.21.-]
- LVQ62_06020: M15 family metallopeptidase [K07260; EC 3.4.17.14]
- LVQ62_14250: M15 family metallopeptidase [K07260; EC 3.4.17.14]
